Pathway: Base excision repair - Cellulomonas chengniuliangii
KEGG pathway cche03410
Organism: Cellulomonas chengniuliangii (Prokaryotes > Bacteria > Actinomycetota > Cellulomonas)
The steps and any description are KEGG's general ones. This genome's genes are matched to them by orthology.
Class: Genetic Information Processing > Replication and repair

Base excision repair (BER) is the predominant DNA damage repair pathway for the processing of small base lesions, derived from oxidation and alkylation damages. BER is normally defined as DNA repair initiated by lesion-specific DNA glycosylases and completed by either of the two sub-pathways: short-patch BER where only one nucleotide is replaced and long-patch BER where 2-13 nucleotides are replaced. Each sub-pathway of BER relies on the formation of protein complexes that assemble at the site of the DNA lesion and facilitate repair in a coordinated fashion. This process of complex formation appears to provide an increase in specificity and efficiency to the BER pathway, thereby facilitating the maintenance of genome integrity by preventing the accumulation of highly toxic repair intermediates.

## Genes
  nth (NP064_14730): endonuclease III [K10773; EC 3.2.2.-, 4.2.99.18]
  NP064_03025: uracil-DNA glycosylase [K03648; EC 3.2.2.27]
  NP064_02315: A/G-specific adenine glycosylase [K03575; EC 3.2.2.31]
  NP064_09535: DNA-3-methyladenine glycosylase [K03652; EC 3.2.2.21]
  mutM (NP064_05555): bifunctional DNA-formamidopyrimidine glycosylase/DNA-(apurinic or apyrimidinic site) lyase [K10563; EC 3.2.2.23, 4.2.99.18]
  NP064_10215: Fpg/Nei family DNA glycosylase [K10563; EC 3.2.2.23, 4.2.99.18]
  NP064_10060: Fpg/Nei family DNA glycosylase [K05522; EC 3.2.2.-, 4.2.99.18]
  NP064_15115: Fpg/Nei family DNA glycosylase [K05522; EC 3.2.2.-, 4.2.99.18]
  NP064_09145: helix-turn-helix domain-containing protein [K13529; EC 3.2.2.21]
  NP064_00355: DNA-3-methyladenine glycosylase I [K01246; EC 3.2.2.20]
  NP064_15690: uracil-DNA glycosylase [K21929; EC 3.2.2.27]
  NP064_00950: exodeoxyribonuclease III [K01142; EC 3.1.11.2]
  NP064_13095: exodeoxyribonuclease III [K01142; EC 3.1.11.2]
  polA (NP064_07010): DNA polymerase I [K02335; EC 2.7.7.7]
  ligA (NP064_05185): NAD-dependent DNA ligase LigA [K01972; EC 6.5.1.2]
